MapMan bin: Chromatin organisation > DNA methylation > RNA-independent DNA methylation > ASI1-AIPP1-EDM2 chromatin silencing regulator complex > component ASI1/IBM2
Species: Populus trichocarpa
Database: MapMan bin assignment (PLAZA 5.0)
Identifier: 12.5.2.5.1
Parent bin: Chromatin organisation > DNA methylation > RNA-independent DNA methylation > ASI1-AIPP1-EDM2 chromatin silencing regulator complex

Genes assigned to this bin (3):
- LOC7462951 (protein ANTI-SILENCING 1)
- LOC7486619 (protein ANTI-SILENCING 1)
- LOC7495726 (protein ANTI-SILENCING 1)
